One subsystem of Lactobacillus silagincola strain IWT5 (Tjmoutinho/Lactobacillus), a genome-scale metabolic model of Secundilactobacillus silagincola: 4 reactions and 3 genes.
The model file names no subsystems; reactions are grouped by the subsystem or pathway that their identifiers have in BiGG, VMH, KEGG or MetaCyc, so a group may be only a fragment of its pathway.

1. Perillyl-alcohol:NAD+ oxidoreductase, EC 1.1.1.144
   NAD + Perillyl alcohol <=> NADH + H+ + Perillaldehyde  (cytosol)
   Genes: 1714681_._3_._peg_._1281

2. trans-2-Methyl-5-isopropylhexa-2,5-dienal dehydrogenase, EC 1.2.1.-
   H2O + NAD + trans-2-Methyl-5-isopropylhexa-2,5-dienal <=> NADH + 2 H+ + trans-2-Methyl-5-isopropylhexa-2,5-dienoic acid  (cytosol)
   Genes: 1714681_._3_._peg_._500

3. cis-2-Methyl-5-isopropylhexa-2,5-dienal dehydrogenase, EC 1.2.1.-
   H2O + NAD + cis-2-Methyl-5-isopropylhexa-2,5-dienal <=> NADH + 2 H+ + cis-2-Methyl-5-isopropylhexa-2,5-dienoic acid  (cytosol)
   Genes: 1714681_._3_._peg_._500

4. rxn04238, EC 3.7.1.-
   H2O + 4-Isopropenyl-2-oxy-cyclohexanecarboxyl-CoA <=> H+ + 3-Isopropenylpimelyl-CoA  (cytosol)
   Genes: 1714681_._3_._peg_._318

Genes: 1714681_._3_._peg_._1281, 1714681_._3_._peg_._500, 1714681_._3_._peg_._318

Subsystem: Limonene and pinene degradation